Organism: Cardamine hirsuta
Source: MapMan bin assignment (PLAZA 5.0)

Genes assigned to this bin (1):
- CARHR162960

MapMan bin: RNA processing > messenger ribonucleoparticle (mRNP) export > mRNP remodeling > ATP-dependent helicase (DBP5/LOS4)
Identifier: 16.10.3.1
Parent bin: RNA processing > messenger ribonucleoparticle (mRNP) export > mRNP remodeling
